Pathway: Teichoic acid biosynthesis - Vitreoscilla massiliensis
KEGG pathway vms00552
Organism: Vitreoscilla massiliensis (Prokaryotes > Bacteria > Betaproteobacteria > Vitreoscilla)
Genes are placed on KEGG's reference pathway by orthology. The organism may not use every step.
Only part of this genome's gene assignments is listed here.
Class: Metabolism > Glycan biosynthesis and metabolism

[Reactions]
* di-trans,poly-cis-Undecaprenyl diphosphate => di-trans,poly-cis-Undecaprenyl phosphate. di-trans,poly-cis-Undecaprenyl diphosphate + H2O <=> di-trans,poly-cis-Undecaprenyl phosphate + Orthophosphate (R05627, EC 3.6.1.27). Catalysed by undecaprenyl-diphosphatase: LVJ82_06370.
* UDP-N-acetyl-alpha-D-glucosamine => UDP-2-acetamido-4-dehydro-2,6-dideoxyglucose. UDP-N-acetyl-alpha-D-glucosamine <=> UDP-2-acetamido-4-dehydro-2,6-dideoxyglucose + H2O (R10266, EC 4.2.1.135). Catalysed by UDP-N-acetylglucosamine 4,6-dehydratase: LVJ82_06355.
